Glutathione biosynthesis in Danaus chrysippus

Class: Sulfur metabolism. Proteins placed by automatic annotation (unreviewed entries).

Sub-pathway: glutathione from L-cysteine and L-glutamate
Step 1 of 2: glutamate--cysteine ligase (EC 6.3.2.2). Genes: DCHRY22_LOCUS11725 (A0A8J2W7I7)
  L-cysteine + L-glutamate + ATP = gamma-L-glutamyl-L-cysteine + ADP + phosphate + H(+) [RHEA:13285]
Step 2 of 2: glutathione synthase (EC 6.3.2.3). Genes: DCHRY22_LOCUS9551 (A0A8J2QT89)
  gamma-L-glutamyl-L-cysteine + glycine + ATP = glutathione + ADP + phosphate + H(+) [RHEA:13557]
  gamma-L-glutamyl-(2S)-2-aminobutanoate + glycine + ATP = ophthalmate + ADP + phosphate + H(+) [RHEA:72075]

Not placed at a step:
Other members. Genes: DCHRY22_LOCUS9409 (A0A8J2QWZ9)
